# Cell wall organisation > sporopollenin > exine wall formation

Organism: Glycine max
Source: MapMan bin assignment (PLAZA 5.0)

Cell wall organisation > sporopollenin > exine wall formation > exine patterning factor (DEX1) (2):
- LOC100500591 (protein DEFECTIVE IN EXINE FORMATION 1)
- LOC100805038 (protein DEFECTIVE IN EXINE FORMATION 1)

Cell wall organisation > sporopollenin > exine wall formation > exine patterning factor (NEF1) (2):
LOC100808864, LOC100819962

Cell wall organisation > sporopollenin > exine wall formation > primexine deposition factor (NPU) (2):
- LOC100810722 (uncharacterized LOC100810722)
- LOC100817258 (uncharacterized LOC100817258)

Identifier: 21.8.3
Parent bin: Cell wall organisation > sporopollenin
Child terms with annotated genes: Cell wall organisation > sporopollenin > exine wall formation > exine patterning factor (DEX1) (2); Cell wall organisation > sporopollenin > exine wall formation > exine patterning factor (NEF1) (2); Cell wall organisation > sporopollenin > exine wall formation > primexine deposition factor (NPU) (2)
